# Valine, leucine and isoleucine degradation - Flavobacterium capsici
KEGG pathway fcj00280
Organism: Flavobacterium capsici (Prokaryotes > Bacteria > Bacteroidota > Flavobacterium)
Projected from a reference pathway through KEGG orthologs, so not all of it need apply to this organism.
Only part of this genome's gene assignments is listed here.
Class: Metabolism > Amino acid metabolism

[Propanoyl-CoA metabolism, propanoyl-CoA => succinyl-CoA (module M00741, partly present)]
(1) Propanoyl-CoA => (S)-Methylmalonyl-CoA. Reaction R01859.
(2) (S)-Methylmalonyl-CoA <=> (R)-Methylmalonyl-CoA. (R)-Methylmalonyl-CoA <=> (S)-Methylmalonyl-CoA (R02765, EC 5.1.99.1). Catalysed by methylmalonyl-CoA/ethylmalonyl-CoA epimerase: mce (RN605_09710).
(3) (R)-Methylmalonyl-CoA <=> Succinyl-CoA (R00833, EC 5.4.99.2). Catalysed by methylmalonyl-CoA mutase: scpA (RN605_00415), RN605_00425.

[Further reactions]
  L-Leucine <=> 4-Methyl-2-oxopentanoate. L-Leucine + 2-Oxoglutarate <=> 4-Methyl-2-oxopentanoate + L-Glutamate (R01090, EC 2.6.1.42). Catalysed by branched-chain amino acid aminotransferase: RN605_01535, RN605_06815, RN605_07185.
  4-Methyl-2-oxopentanoate + Thiamin diphosphate => 3-Methyl-1-hydroxybutyl-ThPP. 4-Methyl-2-oxopentanoate + Thiamin diphosphate <=> 3-Methyl-1-hydroxybutyl-ThPP + CO2 (R07601, EC 1.2.4.4). Catalysed by 2-oxoisovalerate dehydrogenase E1 component: RN605_01185, RN605_07180.
  3-Methyl-1-hydroxybutyl-ThPP + Enzyme N6-(lipoyl)lysine <=> [Dihydrolipoyllysine-residue (2-methylpropanoyl)transferase] S-(3-methylbutanoyl)dihydrolipoyllysine + Thiamin diphosphate (R07602, EC 1.2.4.4). Catalysed by 2-oxoisovalerate dehydrogenase E1 component: RN605_01185, RN605_07180.
  Enzyme N6-(dihydrolipoyl)lysine => Enzyme N6-(lipoyl)lysine. Enzyme N6-(dihydrolipoyl)lysine + NAD+ <=> Enzyme N6-(lipoyl)lysine + NADH + H+ (R07618, EC 1.8.1.4). Catalysed by dihydrolipoyl dehydrogenase: lpdA (RN605_03920), lpdA (RN605_06285).
  3-Methylcrotonyl-CoA => 3-Methylglutaconyl-CoA. ATP + 3-Methylcrotonyl-CoA + HCO3- <=> ADP + Orthophosphate + 3-Methylglutaconyl-CoA (R04138, EC 6.4.1.4). Catalysed by 3-methylcrotonyl-CoA carboxylase beta subunit: RN605_02965.
  (S)-3-Hydroxy-3-methylglutaryl-CoA => Acetoacetate. (S)-3-Hydroxy-3-methylglutaryl-CoA <=> Acetyl-CoA + Acetoacetate (R01360, EC 4.1.3.4). Catalysed by hydroxymethylglutaryl-CoA lyase: RN605_03235.
  L-Leucine <=> 4-Methyl-2-oxopentanoate. L-Leucine + H2O + NAD+ <=> 4-Methyl-2-oxopentanoate + Ammonia + NADH + H+ (R01088, EC 1.4.1.9). Catalysed by leucine dehydrogenase: RN605_00760.
  3-Methyl-2-oxobutanoic acid + Thiamin diphosphate => 2-Methyl-1-hydroxypropyl-ThPP. 3-Methyl-2-oxobutanoic acid + Thiamin diphosphate <=> 2-Methyl-1-hydroxypropyl-ThPP + CO2 (R07599, EC 1.2.4.4). Catalysed by 2-oxoisovalerate dehydrogenase E1 component: RN605_01185, RN605_07180.
  2-Methyl-1-hydroxypropyl-ThPP + Enzyme N6-(lipoyl)lysine <=> [Dihydrolipoyllysine-residue (2-methylpropanoyl)transferase] S-(2-methylpropanoyl)dihydrolipoyllysine + Thiamin diphosphate (R07600, EC 1.2.4.4). Catalysed by 2-oxoisovalerate dehydrogenase E1 component: RN605_01185, RN605_07180.
  (S)-3-Methyl-2-oxopentanoic acid + Thiamin diphosphate => 2-Methyl-1-hydroxybutyl-ThPP. (S)-3-Methyl-2-oxopentanoic acid + Thiamin diphosphate <=> 2-Methyl-1-hydroxybutyl-ThPP + CO2 (R07603, EC 1.2.4.4). Catalysed by 2-oxoisovalerate dehydrogenase E1 component: RN605_01185, RN605_07180.
  Enzyme N6-(lipoyl)lysine + 2-Methyl-1-hydroxybutyl-ThPP => [Dihydrolipoyllysine-residue (2-methylpropanoyl)transferase] S-(2-methylbutanoyl)dihydrolipoyllysine + Thiamin diphosphate. 2-Methyl-1-hydroxybutyl-ThPP + Enzyme N6-(lipoyl)lysine <=> [Dihydrolipoyllysine-residue (2-methylpropanoyl)transferase] S-(2-methylbutanoyl)dihydrolipoyllysine + Thiamin diphosphate (R07604, EC 1.2.4.4). Catalysed by 2-oxoisovalerate dehydrogenase E1 component: RN605_01185, RN605_07180.
  2-Methylacetoacetyl-CoA => Propanoyl-CoA + Acetyl-CoA. Propanoyl-CoA + Acetyl-CoA <=> CoA + 2-Methylacetoacetyl-CoA (R00927, EC 2.3.1.16). Catalysed by acetyl-CoA acyltransferase: RN605_01625.
  Acetyl-CoA <=> Acetoacetyl-CoA. 2 Acetyl-CoA <=> CoA + Acetoacetyl-CoA (R00238, EC 2.3.1.16, 2.3.1.9). Catalysed by acetyl-CoA C-acetyltransferase: RN605_03470; acetyl-CoA acyltransferase: RN605_01625.
  Acetyl-CoA + Acetoacetyl-CoA => (S)-3-Hydroxy-3-methylglutaryl-CoA. (S)-3-Hydroxy-3-methylglutaryl-CoA + CoA <=> Acetyl-CoA + H2O + Acetoacetyl-CoA (R01978, EC 2.3.3.10). Catalysed by hydroxymethylglutaryl-CoA synthase: RN605_04615.
  (S)-Methylmalonate semialdehyde => Methylmalonate. (S)-Methylmalonate semialdehyde + NAD+ + H2O <=> Methylmalonate + NADH + H+ (R03869, EC 1.2.1.3). Catalysed by aldehyde dehydrogenase (NAD+): RN605_04600, RN605_11775.
  Acetoacetate <=> Acetoacetyl-CoA. Succinyl-CoA + Acetoacetate <=> Succinate + Acetoacetyl-CoA (R00410, EC 2.8.3.5). Catalysed by 3-oxoacid CoA-transferase subunit A: RN605_10585; 3-oxoacid CoA-transferase subunit B: RN605_10580.
  L-Valine <=> 3-Methyl-2-oxobutanoic acid. L-Valine + 2-Oxoglutarate <=> 3-Methyl-2-oxobutanoic acid + L-Glutamate (R01214, EC 2.6.1.42). Catalysed by branched-chain amino acid aminotransferase: RN605_01535, RN605_06815, RN605_07185.
  L-Valine <=> 3-Methyl-2-oxobutanoic acid. L-Valine + H2O + NAD+ <=> 3-Methyl-2-oxobutanoic acid + Ammonia + NADH + H+ (R01434, EC 1.4.1.9). Catalysed by leucine dehydrogenase: RN605_00760.
  L-Isoleucine <=> (S)-3-Methyl-2-oxopentanoic acid. L-Isoleucine + 2-Oxoglutarate <=> (S)-3-Methyl-2-oxopentanoic acid + L-Glutamate (R02199, EC 2.6.1.42). Catalysed by branched-chain amino acid aminotransferase: RN605_01535, RN605_06815, RN605_07185.
